A KEGG organism pathway
Organism: Pontivivens ytuae (Prokaryotes > Bacteria > Alphaproteobacteria > Pontivivens)
Genes are placed on KEGG's reference pathway by orthology. The organism may not use every step.

Reactions:
- 2-Hydroxy-2,4-pentadienoate => 4-Hydroxy-2-oxopentanoate. 2-Hydroxy-2,4-pentadienoate + H2O <=> 4-Hydroxy-2-oxopentanoate (R02601, EC 4.2.1.80). Catalysed by 2-keto-4-pentenoate hydratase: I0K15_17410.
- 4-Methylcatechol => 2-Hydroxy-5-methyl-cis,cis-muconic semialdehyde. 4-Methylcatechol + Oxygen <=> 2-Hydroxy-5-methyl-cis,cis-muconic semialdehyde (R05295, EC 1.13.11.2). Catalysed by catechol 2,3-dioxygenase: I0K15_20070.
- 2,3-Dihydroxytoluene => 2-Hydroxy-6-keto-2,4-heptadienoate. 2,3-Dihydroxytoluene + Oxygen <=> 2-Hydroxy-6-keto-2,4-heptadienoate (R04089, EC 1.13.11.2). Catalysed by catechol 2,3-dioxygenase: I0K15_20070.

The pathway described above: Xylene degradation - Pontivivens ytuae
KEGG pathway poz00622
Class: Metabolism > Xenobiotics biodegradation and metabolism
